Organism: Mycolicibacterium hippocampi. Proteins placed by automatic annotation (unreviewed entries).

Member: glycerol-3-phosphate dehydrogenase [NAD(P)(+)] (EC 1.1.1.94); glycerol-3-phosphate dehydrogenase (NAD(+)) (EC 1.1.1.8). Genes: gpsA2 (MHIP_18480, A0A7I9ZK29), gpsA (MHIP_29200, A0A7I9ZNW5), gpsA (HLY00_4119, A0A850PJA3), gpsA (HLY00_3062, A0A850Q1L6)
  sn-glycerol 3-phosphate + NAD(+) = dihydroxyacetone phosphate + NADH + H(+) [RHEA:11092]
  sn-glycerol 3-phosphate + NADP(+) = dihydroxyacetone phosphate + NADPH + H(+) [RHEA:11096]

Pathway: glycerophospholipid metabolism (membrane lipid metabolism) in Mycolicibacterium hippocampi.
